Cell cycle organisation > cytokinesis > cell-plate formation > SNARE cell-plate vesicle fusion complex > R-SNARE component VAMP721/VAMP722
Fragaria vesca, MapMan bin assignment (PLAZA 5.0)

Identifier: 13.4.2.3.4
Parent bin: Cell cycle organisation > cytokinesis > cell-plate formation > SNARE cell-plate vesicle fusion complex

Genes assigned to this bin (4):
- FvH4_4g17920
- FvH4_2g19280
- FvH4_3g12050
- FvH4_4g00320
